Organism: Trichoderma citrinoviride. Proteins placed by automatic annotation (unreviewed entries).

Member: enoyl-CoA hydratase 2 (EC 4.2.1.119); (3R)-hydroxyacyl-CoA dehydrogenase (EC 1.1.1.n12). Genes: BBK36DRAFT_1207054 (A0A2T4BNK0)
  a (3R)-3-hydroxyacyl-CoA = a (2E)-enoyl-CoA + H2O [RHEA:26526]
  a (3R)-3-hydroxyacyl-CoA + NAD(+) = a 3-oxoacyl-CoA + NADH + H(+) [RHEA:32711]
Other members. Genes: BBK36DRAFT_1113034 (A0A2T4BH68)

Pathway: fatty acid beta-oxidation (lipid metabolism) in Trichoderma citrinoviride.
